UMP biosynthesis via salvage pathway in Orlajensenia leifsoniae

Class: Pyrimidine metabolism. Proteins placed by automatic annotation (unreviewed entries).

Sub-pathway: UMP from uracil
Step 1 of 1: uracil phosphoribosyltransferase (EC 2.4.2.9). Genes: upp (E4M00_08370, A0A4Y9R001)
  UMP + diphosphate = 5-phospho-alpha-D-ribose 1-diphosphate + uracil [RHEA:13017]
